Receptor: LIFR
Organism: Macaca mulatta

Ligands in cell-cell communication lists:
- CLCF1: listed by ConnectomeDB2025; inferred from the human pair; PMID 10966616, 11285233
- CNTF: listed by ConnectomeDB2025; inferred from the human pair; PMID 16051226
- CTF1: listed by ConnectomeDB2025; inferred from the human pair; PMID 11834704
- FAM3C: listed by ConnectomeDB2025; inferred from the human pair; PMID 30692635
- LIF: listed by ConnectomeDB2025; inferred from the human pair; PMID 12601009, 16051226
- OSM: listed by ConnectomeDB2025; inferred from the human pair; PMID 10854424, 10997905, 1536831, 1542794, 16051226